RNA processing > organelle machinery > RNA modification > C-to-U RNA editing > PPR-type RNA editing factor activities > RNA editing factor (CREF7)
Brassica rapa, MapMan bin assignment (PLAZA 5.0)

Identifier: 16.11.3.3.4.34
Parent bin: RNA processing > organelle machinery > RNA modification > C-to-U RNA editing > PPR-type RNA editing factor activities

Genes assigned to this bin (1):
- BraA07t29466Z
